TRNA-queuosine biosynthesis in Secundilactobacillus pentosiphilus

Class: tRNA modification. Proteins placed by automatic annotation (unreviewed entries).

Member: tRNA-guanosine(34) preQ1 transglycosylase (EC 2.4.2.29). Genes: tgt (IWT140_01385, A0A1Z5IPU3)
  7-aminomethyl-7-carbaguanine + guanosine(34) in tRNA = 7-aminomethyl-7-carbaguanosine(34) in tRNA + guanine [RHEA:24104]
Member: S-adenosylmethionine:tRNA ribosyltransferase-isomerase (EC 2.4.99.17). Genes: queA (IWT140_01386, A0A1Z5IQQ8)
  7-aminomethyl-7-carbaguanosine(34) in tRNA + S-adenosyl-L-methionine = epoxyqueuosine(34) in tRNA + adenine + L-methionine + 2 H(+) [RHEA:32155]
